One subsystem of EMBL GEMs Deinococcus maricopensis DSM 21211, a genome-scale metabolic model of Deinococcus maricopensis DSM 21211: 3 reactions and 3 genes.
The model file names no subsystems; reactions are grouped by the subsystem or pathway that their identifiers have in BiGG, VMH, KEGG or MetaCyc, so a group may be only a fragment of its pathway.

1. HSDx, EC 1.1.1.3
   L-Homoserine + Nicotinamide adenine dinucleotide <=> L-Aspartate 4-semialdehyde + H+ + Nicotinamide adenine dinucleotide - reduced  (cytosol)
   Genes: WP_013556614.1

2. L-allo-Threonine Aldolase, EC 4.1.2.5
   L-Allo-threonine => Acetaldehyde + Glycine  (cytosol)
   Genes: WP_013557811.1 or WP_043816708.1

3. Threonine aldolase, EC 4.1.2.5
   L-Threonine => Acetaldehyde + Glycine  (cytosol)
   Genes: WP_013557811.1 or WP_043816708.1

Subsystem: Glycine, serine, alanine, and threonine metabolism